# Glycolysis / Gluconeogenesis - Candidatus Methylopumilus universalis
KEGG pathway muv00010
Organism: Candidatus Methylopumilus universalis (Prokaryotes > Bacteria > Betaproteobacteria > Methylopumilus)
Genes are placed on KEGG's reference pathway by orthology. The organism may not use every step.
Only part of this genome's gene assignments is listed here.
Class: Metabolism > Carbohydrate metabolism

[Pyruvate oxidation, pyruvate => acetyl-CoA (module M00307, complete in this genome)]
Step 1: Pyruvate + Thiamin diphosphate => 2-(alpha-Hydroxyethyl)thiamine diphosphate. Pyruvate + Thiamin diphosphate <=> 2-(alpha-Hydroxyethyl)thiamine diphosphate + CO2 (R00014, EC 1.2.4.1). Catalysed by pyruvate dehydrogenase E1 component: aceE (FIT94_04400).
Step 2: 2-(alpha-Hydroxyethyl)thiamine diphosphate + Enzyme N6-(lipoyl)lysine <=> [Dihydrolipoyllysine-residue acetyltransferase] S-acetyldihydrolipoyllysine + Thiamin diphosphate (R03270, EC 1.2.4.1). Catalysed by pyruvate dehydrogenase E1 component: aceE.
Step 3: [Dihydrolipoyllysine-residue acetyltransferase] S-acetyldihydrolipoyllysine <=> Acetyl-CoA + Enzyme N6-(dihydrolipoyl)lysine. Acetyl-CoA + Enzyme N6-(dihydrolipoyl)lysine <=> CoA + [Dihydrolipoyllysine-residue acetyltransferase] S-acetyldihydrolipoyllysine (R02569, EC 2.3.1.12). Catalysed by pyruvate dehydrogenase E2 component (dihydrolipoyllysine-residue acetyltransferase): aceF (FIT94_04405).
  Alternative to steps 1-3: Pyruvate => Acetyl-CoA. Pyruvate + CoA + NAD+ <=> Acetyl-CoA + CO2 + NADH + H+ (R00209, EC 1.2.1.104). Catalysed by pyruvate dehydrogenase E1 component: aceE; dihydrolipoyl dehydrogenase: lpdA (FIT94_04410); pyruvate dehydrogenase E2 component (dihydrolipoyllysine-residue acetyltransferase): aceF.
Step 4: Enzyme N6-(dihydrolipoyl)lysine <=> Enzyme N6-(lipoyl)lysine. Enzyme N6-(dihydrolipoyl)lysine + NAD+ <=> Enzyme N6-(lipoyl)lysine + NADH + H+ (R07618, EC 1.8.1.4). Catalysed by dihydrolipoyl dehydrogenase: lpdA.

[Further reactions]
  Glycerone phosphate <=> D-Glyceraldehyde 3-phosphate. D-Glyceraldehyde 3-phosphate <=> Glycerone phosphate (R01015, EC 5.3.1.1). Catalysed by triosephosphate isomerase (TIM): FIT94_02230.
  D-Glyceraldehyde 3-phosphate <=> 3-Phospho-D-glyceroyl phosphate. D-Glyceraldehyde 3-phosphate + Orthophosphate + NAD+ <=> 3-Phospho-D-glyceroyl phosphate + NADH + H+ (R01061, EC 1.2.1.12). Catalysed by glyceraldehyde 3-phosphate dehydrogenase (phosphorylating): gap (FIT94_05370).
  Acetate => Acetyl-CoA. ATP + Acetate + CoA <=> AMP + Diphosphate + Acetyl-CoA (R00235, EC 6.2.1.1). Catalysed by acetyl-CoA synthetase: acs (FIT94_03005).
  D-Glucose 1-phosphate <=> alpha-D-Glucose 6-phosphate (R00959, EC 5.4.2.2). Catalysed by phosphomannomutase / phosphoglucomutase: FIT94_02675.

[Modules complete in this genome]
  Pyruvate oxidation, pyruvate => acetyl-CoA (M00307)
